AMP biosynthesis via de novo pathway in Desulfofundulus australicus DSM 11792

Class: Purine metabolism. Proteins placed by automatic annotation (unreviewed entries).

Sub-pathway: AMP from IMP
Step 1 of 2: adenylosuccinate synthase (EC 6.3.4.4). Genes: purA (SAMN02745218_01422, A0A1M4YS79)
  IMP + L-aspartate + GTP = N(6)-(1,2-dicarboxyethyl)-AMP + GDP + phosphate + 2 H(+) [RHEA:15753]
Step 2 of 2: adenylosuccinate lyase (EC 4.3.2.2). Genes: SAMN02745218_01988 (A0A1M5ASB3)
  (2S)-2-[5-amino-1-(5-phospho-beta-D-ribosyl)imidazole-4-carboxamido]succinate = 5-amino-1-(5-phospho-beta-D-ribosyl)imidazole-4-carboxamide + fumarate [RHEA:23920]
  N(6)-(1,2-dicarboxyethyl)-AMP = fumarate + AMP [RHEA:16853]
